EMBL GEMs Halomonas desiderata SP1: Reactions with no subsystem
Organism: Halomonas desiderata SP1
19 reactions and 15 genes.

- Acetaldehyde + H+ + NADPH => Ethanol + NADP+ in the cytosol. Alcohol dehydrogenase (ethanol, NADP) (EC 1.1.1.71), encoded by C4S71_RS09770.
- NAD+ + 1-Propanol <=> H+ + NADH + Propanal in the cytosol. Alcohol dehydrogenase (propanol) (EC 1.1.1.202), encoded by WP_086508352.1 or ercA.
- 4-Carboxymuconolactone => CO2 + H+ + 5-Oxo-4,5-dihydrofuran-2-acetate in the cytosol. 4 carboxymuconolactone decarboxylase (EC 4.1.1.44), encoded by WP_086510955.1.
- O-Acetyl-L-serine + Thiosulfate => Acetate + S-Sulfo-L-cysteine in the cytosol. CYSS2 (EC 2.5.1.47), encoded by cysM.
- (S)-3-Hydroxydodecanoyl-CoA <=> H2O + Trans Dodec 2 enoyl CoA in the cytosol. 3 hydroxyacyl CoA dehydratase  3 hydroxydodecanoyl CoA, encoded by WP_086509903.1 or WP_086511947.1.
- Glutaredoxin (oxidized) + 2 Reduced glutathione => Glutaredoxin (reduced) + Oxidized glutathione in the cytosol. Glutaredoxin reductase (EC 1.8.4.2), encoded by C4S71_RS16420 or C4S71_RS01880.
- Oxidized glutathione + 2 H2O <=> 2 Reduced glutathione + Hydrogen peroxide in the extracellular space. Glutathione peroxidase, encoded by C4S71_RS05520.
- Acetoacetyl-CoA + H+ + NADH <=> NAD+ + S 3 Hydroxybutyryl CoA in the cytosol. 3 hydroxyacyl CoA dehydrogenase  acetoacetyl CoA, encoded by WP_086511177.1.
- S 3 Hydroxybutyryl CoA <=> Crotonoyl-CoA + H2O in the cytosol. 3 hydroxyacyl CoA dehydratase  3 hydroxybutanoyl CoA, encoded by WP_086509903.1 or WP_086511947.1.
- 3-Oxohexanoyl-CoA + CoA => Acetyl-CoA + Butanoyl-CoA in the cytosol. 3-ketoacyl-CoA thiolase (EC 2.3.1.9), encoded by WP_086508403.1 or fadA.
- Acetoacetyl-CoA + Acetyl-CoA + H2O => CoA + H+ + Hydroxymethylglutaryl CoA in the cytosol. Hydroxymethylglutaryl CoA synthase (ir) (EC 2.3.3.10), no gene assigned.
- 3-Oxooctanoyl-CoA + CoA => Acetyl-CoA + Hexanoyl-CoA (n-C6:0CoA) in the cytosol. 3-ketoacyl-CoA thiolase (EC 2.3.1.9), encoded by fadA.
- 3-Oxodecanoyl-CoA + CoA => Acetyl-CoA + Octanoyl-CoA (n-C8:0CoA) in the cytosol. 3-ketoacyl-CoA thiolase (EC 2.3.1.9), encoded by fadA.
- 3-Oxododecanoyl-CoA + CoA => Acetyl-CoA + Decanoyl-CoA (n-C10:0CoA) in the cytosol. 3-ketoacyl-CoA thiolase (EC 2.3.1.9), encoded by fadA.
- 3-Oxotetradecanoyl-CoA + CoA => Acetyl-CoA + Dodecanoyl-CoA (n-C12:0CoA) in the cytosol. 3-ketoacyl-CoA thiolase (EC 2.3.1.9), encoded by fadA.
- 3-Oxohexadecanoyl-CoA + CoA => Acetyl-CoA + Tetradecanoyl-CoA (n-C14:0CoA) in the cytosol. 3-ketoacyl-CoA thiolase (EC 2.3.1.9), encoded by fadA.
- 3-Phospho-D-glycerate <=> D-Glycerate 2-phosphate in the cytosol. Phosphoglycerate mutase (EC 5.4.2.12), encoded by C4S71_RS02485.
- L-Glutamate + N-Succinyl-2-L-amino-6-oxoheptanedioate => 2-Oxoglutarate + N-Succinyl-LL-2,6-diaminoheptanedioate in the cytosol. Succinyldiaminopimelate transaminase (EC 2.6.1.17), encoded by C4S71_RS05545.
- 0.000215957 10-Formyltetrahydrofolate + 0.497466 L-Alanine + 0.000215957 S-Adenosyl-L-methionine + 0.286451 L-Arginine + 0.233442 L-Asparagine + 0.233442 L-Aspartate + 52.4155 ATP + 0.00504062 Calcium + 0.00504062 Chloride + 0.000557809 CoA + 9.68419e-05 Co2+ + 0.129292 CTP + 0.000686609 Cu2+ + 0.0886878 L-Cysteine + 0.0253397 DATP + 0.0261638 DCTP + 0.0261638 DGTP + 0.0253397 DTTP + 0.000215957 FAD + 0.00650293 Fe2+ + 0.00756142 Fe3+ + 0.254849 L-Glutamine + 0.254849 L-Glutamate + 0.59329 Glycine + 0.208303 GTP + 47.0666 H2O + 0.0917461 L-Histidine + 0.281354 L-Isoleucine + 0.189029 Potassium + 0.436303 L-Leucine + 0.332324 L-Lysine + 0.148832 L-Methionine + 0.00840103 Magnesium + 0.000215957 5,10-Methylenetetrahydrofolate + 0.000669178 Mn2+ + 9.68419e-05 Menaquinol 8 + 0.00177318 NAD+ + 0.000432883 NADP+ + 0.179414 L-Phenylalanine + 0.214074 L-Proline + 0.000215957 Pyridoxal 5'-phosphate + 0.000215957 Riboflavin + 0.208977 L-Serine + 0.004201 Sulfate + 0.000215957 5,6,7,8-Tetrahydrofolate + 0.000215957 Thiamine diphosphate + 0.245675 L-Threonine + 0.0550478 L-Tryptophan + 0.133541 L-Tyrosine + 0.0968419 Undecaprenyl-diphospho-N-acetylmuramoyl-(N-acetylglucosamine)-L-ala-D-glu-meso-2,6-diaminopimeloyl-D-ala-D-ala + 0.139553 UTP + 0.409798 L-Valine + 0.000330231 Zinc => 52.2462 ADP + 52.2462 H+ + 52.242 Phosphate + 0.749462 Diphosphate in the cytosol. Biomass reaction, no gene assigned.